3-deoxy-D-manno-octulosonate biosynthesis in Acinetobacter baumannii

Class: Carbohydrate biosynthesis. Proteins placed by automatic annotation (unreviewed entries).

Sub-pathway: 3-deoxy-D-manno-octulosonate from D-ribulose 5-phosphate
Step 2 of 3: 3-deoxy-8-phosphooctulonate synthase (EC 2.5.1.55). Genes: kdsA (ABUW_1826, V5VC98)
  D-arabinose 5-phosphate + phosphoenolpyruvate + H2O = 3-deoxy-alpha-D-manno-2-octulosonate-8-phosphate + phosphate [RHEA:14053]
